A KEGG organism pathway
Organism: Hyaena hyaena (striped hyena) (Eukaryotes > Animals > Mammals > Carnivora)
Projected from a reference pathway through KEGG orthologs, so not all of it need apply to this organism.

Reaction sequence 1
(1) L-Leucine <=> 4-Methyl-2-oxopentanoate. L-Leucine + 2-Oxoglutarate <=> 4-Methyl-2-oxopentanoate + L-Glutamate (R01090, EC 2.6.1.42). Catalysed by branched-chain amino acid aminotransferase: BCAT1 (120223534), BCAT2 (120243169).
(2) 4-Methyl-2-oxopentanoate + Enzyme N6-(lipoyl)lysine => [Dihydrolipoyllysine-residue (2-methylpropanoyl)transferase] S-(3-methylbutanoyl)dihydrolipoyllysine. 4-Methyl-2-oxopentanoate + Thiamin diphosphate <=> 3-Methyl-1-hydroxybutyl-ThPP + CO2 (R07601, EC 1.2.4.4). Catalysed by 2-oxoisovalerate dehydrogenase E1 component subunit alpha: BCKDHA (120241149); 2-oxoisovalerate dehydrogenase E1 component subunit beta: BCKDHB (120223126). Then: 3-Methyl-1-hydroxybutyl-ThPP + Enzyme N6-(lipoyl)lysine <=> [Dihydrolipoyllysine-residue (2-methylpropanoyl)transferase] S-(3-methylbutanoyl)dihydrolipoyllysine + Thiamin diphosphate (R07602, EC 1.2.4.4). Catalysed by 2-oxoisovalerate dehydrogenase E1 component subunit alpha: BCKDHA; 2-oxoisovalerate dehydrogenase E1 component subunit beta: BCKDHB.
(3) [Dihydrolipoyllysine-residue (2-methylpropanoyl)transferase] S-(3-methylbutanoyl)dihydrolipoyllysine => 3-Methylbutanoyl-CoA + Enzyme N6-(dihydrolipoyl)lysine. 3-Methylbutanoyl-CoA + Enzyme N6-(dihydrolipoyl)lysine <=> CoA + [Dihydrolipoyllysine-residue (2-methylpropanoyl)transferase] S-(3-methylbutanoyl)dihydrolipoyllysine (R04097, EC 2.3.1.168). Catalysed by 2-oxoisovalerate dehydrogenase E2 component (dihydrolipoyl transacylase): DBT (120229467).
(4) Enzyme N6-(dihydrolipoyl)lysine => Enzyme N6-(lipoyl)lysine. Enzyme N6-(dihydrolipoyl)lysine + NAD+ <=> Enzyme N6-(lipoyl)lysine + NADH + H+ (R07618, EC 1.8.1.4). Catalysed by dihydrolipoyl dehydrogenase: DLD (120241859).
(5) From the product of step 3: 3-Methylbutanoyl-CoA => 3-Methylcrotonyl-CoA. 3-Methylbutanoyl-CoA + FAD <=> 3-Methylcrotonyl-CoA + FADH2 (R04095, EC 1.3.8.4, 1.3.8.7). Catalysed by acyl-CoA dehydrogenase: ACADM (120221810); isovaleryl-CoA dehydrogenase: IVD (120232272).
(6) 3-Methylcrotonyl-CoA => 3-Methylglutaconyl-CoA. ATP + 3-Methylcrotonyl-CoA + HCO3- <=> ADP + Orthophosphate + 3-Methylglutaconyl-CoA (R04138, EC 6.4.1.4). Catalysed by 3-methylcrotonyl-CoA carboxylase alpha subunit: MCCC1 (120238550); 3-methylcrotonyl-CoA carboxylase beta subunit: MCCC2 (120247936).
(7) 3-Methylglutaconyl-CoA <=> (S)-3-Hydroxy-3-methylglutaryl-CoA. (S)-3-Hydroxy-3-methylglutaryl-CoA <=> 3-Methylglutaconyl-CoA + H2O (R02085, EC 4.2.1.18). Catalysed by methylglutaconyl-CoA hydratase: AUH (120237971).
(8) (S)-3-Hydroxy-3-methylglutaryl-CoA => Acetoacetate. (S)-3-Hydroxy-3-methylglutaryl-CoA <=> Acetyl-CoA + Acetoacetate (R01360, EC 4.1.3.4). Catalysed by hydroxymethylglutaryl-CoA lyase: HMGCL (120231310), HMGCLL1 (120239801).

Reaction sequence 2
(1) Propanoyl-CoA => (S)-Methylmalonyl-CoA. ATP + Propanoyl-CoA + HCO3- <=> ADP + Orthophosphate + (S)-Methylmalonyl-CoA (R01859, EC 6.4.1.3). Catalysed by propionyl-CoA carboxylase alpha subunit: PCCA (120246656); propionyl-CoA carboxylase beta subunit: PCCB (120248230).
(2) (S)-Methylmalonyl-CoA <=> (R)-Methylmalonyl-CoA. (R)-Methylmalonyl-CoA <=> (S)-Methylmalonyl-CoA (R02765, EC 5.1.99.1). Catalysed by methylmalonyl-CoA/ethylmalonyl-CoA epimerase: MCEE (120220171).
(3) (R)-Methylmalonyl-CoA <=> Succinyl-CoA (R00833, EC 5.4.99.2). Catalysed by methylmalonyl-CoA mutase: MMUT (120224640).

Further reactions
* 3-Methyl-2-oxobutanoic acid + Thiamin diphosphate => 2-Methyl-1-hydroxypropyl-ThPP. 3-Methyl-2-oxobutanoic acid + Thiamin diphosphate <=> 2-Methyl-1-hydroxypropyl-ThPP + CO2 (R07599, EC 1.2.4.4). Catalysed by 2-oxoisovalerate dehydrogenase E1 component subunit alpha: BCKDHA; 2-oxoisovalerate dehydrogenase E1 component subunit beta: BCKDHB.
* 2-Methyl-1-hydroxypropyl-ThPP + Enzyme N6-(lipoyl)lysine <=> [Dihydrolipoyllysine-residue (2-methylpropanoyl)transferase] S-(2-methylpropanoyl)dihydrolipoyllysine + Thiamin diphosphate (R07600, EC 1.2.4.4). Catalysed by 2-oxoisovalerate dehydrogenase E1 component subunit alpha: BCKDHA; 2-oxoisovalerate dehydrogenase E1 component subunit beta: BCKDHB.
* (S)-3-Methyl-2-oxopentanoic acid + Thiamin diphosphate => 2-Methyl-1-hydroxybutyl-ThPP. (S)-3-Methyl-2-oxopentanoic acid + Thiamin diphosphate <=> 2-Methyl-1-hydroxybutyl-ThPP + CO2 (R07603, EC 1.2.4.4). Catalysed by 2-oxoisovalerate dehydrogenase E1 component subunit alpha: BCKDHA; 2-oxoisovalerate dehydrogenase E1 component subunit beta: BCKDHB.
* Enzyme N6-(lipoyl)lysine + 2-Methyl-1-hydroxybutyl-ThPP => [Dihydrolipoyllysine-residue (2-methylpropanoyl)transferase] S-(2-methylbutanoyl)dihydrolipoyllysine + Thiamin diphosphate. 2-Methyl-1-hydroxybutyl-ThPP + Enzyme N6-(lipoyl)lysine <=> [Dihydrolipoyllysine-residue (2-methylpropanoyl)transferase] S-(2-methylbutanoyl)dihydrolipoyllysine + Thiamin diphosphate (R07604, EC 1.2.4.4). Catalysed by 2-oxoisovalerate dehydrogenase E1 component subunit alpha: BCKDHA; 2-oxoisovalerate dehydrogenase E1 component subunit beta: BCKDHB.
* [Dihydrolipoyllysine-residue (2-methylpropanoyl)transferase] S-(2-methylbutanoyl)dihydrolipoyllysine => (S)-2-Methylbutanoyl-CoA + Enzyme N6-(dihydrolipoyl)lysine. (S)-2-Methylbutanoyl-CoA + Enzyme N6-(dihydrolipoyl)lysine <=> CoA + [Dihydrolipoyllysine-residue (2-methylpropanoyl)transferase] S-(2-methylbutanoyl)dihydrolipoyllysine (R03174, EC 2.3.1.168). Catalysed by 2-oxoisovalerate dehydrogenase E2 component (dihydrolipoyl transacylase): DBT.
* (S)-2-Methylbutanoyl-CoA => 2-Methylbut-2-enoyl-CoA. (S)-2-Methylbutanoyl-CoA + Acceptor <=> 2-Methylbut-2-enoyl-CoA + Reduced acceptor (R03172, EC 1.3.8.1, 1.3.8.5, 1.3.8.7). Catalysed by butyryl-CoA dehydrogenase: ACADS (120239336); acyl-CoA dehydrogenase: ACADM; short-chain 2-methylacyl-CoA dehydrogenase: ACADSB (120235521).
* 2-Methylbut-2-enoyl-CoA => (2S,3S)-3-Hydroxy-2-methylbutanoyl-CoA. (2S,3S)-3-Hydroxy-2-methylbutanoyl-CoA <=> 2-Methylbut-2-enoyl-CoA + H2O (R04204, EC 4.2.1.17). Catalysed by enoyl-CoA hydratase: ECHS1 (120245384); enoyl-CoA hydratase / 3-hydroxyacyl-CoA dehydrogenase / 3,2-trans-enoyl-CoA isomerase: EHHADH (120238074); enoyl-CoA hydratase / long-chain 3-hydroxyacyl-CoA dehydrogenase: HADHA (120235789).
* (2S,3S)-3-Hydroxy-2-methylbutanoyl-CoA <=> 2-Methylacetoacetyl-CoA. (2S,3S)-3-Hydroxy-2-methylbutanoyl-CoA + NAD+ <=> 2-Methylacetoacetyl-CoA + NADH + H+ (R04203, EC 1.1.1.178, 1.1.1.35). Catalysed by 3-hydroxyacyl-CoA dehydrogenase: HADH (120236162); enoyl-CoA hydratase / 3-hydroxyacyl-CoA dehydrogenase / 3,2-trans-enoyl-CoA isomerase: EHHADH; 3-hydroxyacyl-CoA dehydrogenase / 3-hydroxy-2-methylbutyryl-CoA dehydrogenase: HSD17B10 (120222963).
* 2-Methylacetoacetyl-CoA => Propanoyl-CoA + Acetyl-CoA. Propanoyl-CoA + Acetyl-CoA <=> CoA + 2-Methylacetoacetyl-CoA (R00927, EC 2.3.1.16). Catalysed by acetyl-CoA acyltransferase 2: ACAA2 (120229676); acetyl-CoA acyltransferase: HADHB (120235790); acetyl-CoA acyltransferase 1: ACAA1 (120235059).
* Acetyl-CoA <=> Acetoacetyl-CoA. 2 Acetyl-CoA <=> CoA + Acetoacetyl-CoA (R00238, EC 2.3.1.16, 2.3.1.9). Catalysed by acetyl-CoA C-acetyltransferase: ACAT2 (120223332), 120224562; acetyl-CoA acyltransferase 2: ACAA2; acetyl-CoA acyltransferase: HADHB; acetyl-CoA acyltransferase 1: ACAA1.
* Acetyl-CoA + Acetoacetyl-CoA => (S)-3-Hydroxy-3-methylglutaryl-CoA. (S)-3-Hydroxy-3-methylglutaryl-CoA + CoA <=> Acetyl-CoA + H2O + Acetoacetyl-CoA (R01978, EC 2.3.3.10). Catalysed by hydroxymethylglutaryl-CoA synthase: HMGCS1 (120233076), HMGCS2 (120247635).
* [Dihydrolipoyllysine-residue (2-methylpropanoyl)transferase] S-(2-methylpropanoyl)dihydrolipoyllysine => 2-Methylpropanoyl-CoA + Enzyme N6-(dihydrolipoyl)lysine. 2-Methylpropanoyl-CoA + Enzyme N6-(dihydrolipoyl)lysine <=> CoA + [Dihydrolipoyllysine-residue (2-methylpropanoyl)transferase] S-(2-methylpropanoyl)dihydrolipoyllysine (R02662, EC 2.3.1.168). Catalysed by 2-oxoisovalerate dehydrogenase E2 component (dihydrolipoyl transacylase): DBT.
* 2-Methylpropanoyl-CoA => 2-Methylprop-2-enoyl-CoA. 2-Methylpropanoyl-CoA + Acceptor <=> 2-Methylprop-2-enoyl-CoA + Reduced acceptor (R02661, EC 1.3.8.1, 1.3.8.5, 1.3.8.7, 1.3.99.-). Catalysed by butyryl-CoA dehydrogenase: ACADS; acyl-CoA dehydrogenase: ACADM; short-chain 2-methylacyl-CoA dehydrogenase: ACADSB; isobutyryl-CoA dehydrogenase: ACAD8 (120246315).
* 2-Methylprop-2-enoyl-CoA => (S)-3-Hydroxyisobutyryl-CoA. 2-Methylprop-2-enoyl-CoA + H2O <=> (S)-3-Hydroxyisobutyryl-CoA (R04224, EC 4.2.1.17). Catalysed by enoyl-CoA hydratase: ECHS1; enoyl-CoA hydratase / 3-hydroxyacyl-CoA dehydrogenase / 3,2-trans-enoyl-CoA isomerase: EHHADH; enoyl-CoA hydratase / long-chain 3-hydroxyacyl-CoA dehydrogenase: HADHA.
* (S)-3-Hydroxyisobutyryl-CoA => (S)-3-Hydroxyisobutyrate. (S)-3-Hydroxyisobutyryl-CoA + H2O <=> CoA + (S)-3-Hydroxyisobutyrate (R05064, EC 3.1.2.4). Catalysed by 3-hydroxyisobutyryl-CoA hydrolase: HIBCH (120233470).
* (S)-3-Hydroxyisobutyrate <=> (S)-Methylmalonate semialdehyde. (S)-3-Hydroxyisobutyrate + NAD+ <=> (S)-Methylmalonate semialdehyde + NADH + H+ (R05066, EC 1.1.1.31). Catalysed by 3-hydroxyisobutyrate dehydrogenase: HIBADH (120230337).
* (S)-Methylmalonate semialdehyde => Methylmalonate. (S)-Methylmalonate semialdehyde + NAD+ + H2O <=> Methylmalonate + NADH + H+ (R03869, EC 1.2.1.3). Catalysed by aldehyde dehydrogenase (NAD+): ALDH3A2 (120228736), ALDH1B1 (120233527), ALDH2 (120238876), ALDH16A1 (120244000); aldehyde dehydrogenase family 9 member A1: ALDH9A1 (120223223); aldehyde dehydrogenase family 7 member A1: ALDH7A1 (120234735).
* Methylmalonate => (R)-Methylmalonyl-CoA. Methylmalonate + CoA + ATP <=> (R)-Methylmalonyl-CoA + AMP + Diphosphate (R03383, EC 6.2.1.-). Catalysed by malonyl-CoA/methylmalonyl-CoA synthetase: ACSF3 (120226893).
* (S)-Methylmalonate semialdehyde => Methylmalonate. Methylmalonate + Hydrogen peroxide <=> (S)-Methylmalonate semialdehyde + Oxygen + H2O (R03871, EC 1.2.3.1). Catalysed by aldehyde oxidase: AOX1 (120220681).
* 3-Methylcrotonyl-CoA <=> 3-Hydroxyisovaleryl-CoA. 3-Hydroxyisovaleryl-CoA <=> 3-Methylcrotonyl-CoA + H2O (R04137, EC 4.2.1.17). Catalysed by enoyl-CoA hydratase: ECHS1; enoyl-CoA hydratase / 3-hydroxyacyl-CoA dehydrogenase / 3,2-trans-enoyl-CoA isomerase: EHHADH; enoyl-CoA hydratase / long-chain 3-hydroxyacyl-CoA dehydrogenase: HADHA.
* Acetoacetate <=> Acetoacetyl-CoA. Succinyl-CoA + Acetoacetate <=> Succinate + Acetoacetyl-CoA (R00410, EC 2.8.3.5). Catalysed by 3-oxoacid CoA-transferase: 120226392, OXCT1 (120233083).
* Acetoacetate => Acetoacetyl-CoA. ATP + Acetoacetate + CoA <=> AMP + Diphosphate + Acetoacetyl-CoA (R01357, EC 6.2.1.16). Catalysed by acetoacetyl-CoA synthetase: AACS (120247073).
* L-Valine <=> 3-Methyl-2-oxobutanoic acid. L-Valine + 2-Oxoglutarate <=> 3-Methyl-2-oxobutanoic acid + L-Glutamate (R01214, EC 2.6.1.42). Catalysed by branched-chain amino acid aminotransferase: BCAT1, BCAT2.
* (R)-3-Amino-2-methylpropanoate <=> 2-Methyl-3-oxopropanoate. (R)-3-Amino-2-methylpropanoate + Pyruvate <=> 2-Methyl-3-oxopropanoate + L-Alanine (R02050, EC 2.6.1.40). Catalysed by alanine-glyoxylate transaminase / (R)-3-amino-2-methylpropionate-pyruvate transaminase: AGXT2 (120242473).
* 2-Methyl-3-oxopropanoate => Propanoyl-CoA. 2-Methyl-3-oxopropanoate + CoA + NAD+ <=> Propanoyl-CoA + CO2 + NADH + H+ (R00922, EC 1.2.1.27). Catalysed by malonate-semialdehyde dehydrogenase (acetylating) / methylmalonate-semialdehyde dehydrogenase: ALDH6A1 (120231978).
* L-Isoleucine => (S)-3-Methyl-2-oxopentanoic acid. L-Isoleucine + H2O + Oxygen <=> (S)-3-Methyl-2-oxopentanoic acid + Ammonia + Hydrogen peroxide (R02197, EC 1.4.3.2). Catalysed by L-amino-acid oxidase: 120236036, IL4I1 (120240706).
* L-Isoleucine <=> (S)-3-Methyl-2-oxopentanoic acid. L-Isoleucine + 2-Oxoglutarate <=> (S)-3-Methyl-2-oxopentanoic acid + L-Glutamate (R02199, EC 2.6.1.42). Catalysed by branched-chain amino acid aminotransferase: BCAT1, BCAT2.
* L-3-Aminoisobutanoate <=> (S)-Methylmalonate semialdehyde. L-3-Aminoisobutanoate + 2-Oxoglutarate <=> (S)-Methylmalonate semialdehyde + L-Glutamate (R04188, EC 2.6.1.22). Catalysed by 4-aminobutyrate aminotransferase / (S)-3-amino-2-methylpropionate transaminase: ABAT (120239832).

Name of this pathway: Valine, leucine and isoleucine degradation - Hyaena hyaena (striped hyena)
KEGG pathway hhv00280
Class: Metabolism > Amino acid metabolism

Modules complete in this genome
* Leucine degradation, leucine => acetoacetate + acetyl-CoA (M00036)
* Propanoyl-CoA metabolism, propanoyl-CoA => succinyl-CoA (M00741)
